Tetracycline biosynthesis in Podospora anserina (strain S / ATCC MYA-4624 / DSM 980 / FGSC 10383)
Subsystem of Path2Models BMID000000141072, a genome-scale metabolic model of Podospora anserina (strain S / ATCC MYA-4624 / DSM 980 / FGSC 10383). It holds 1 reaction and 1 gene.
The model assigns no subsystems; reactions are grouped by the KEGG pathway of their KEGG reaction, so a group may be only a fragment of its pathway. Arrows are two-way because the pipeline did not curate directions.

- H(+) + malonyl-CoA(5-) + ADP + phosphate <-> acetyl-CoA(4-) + ATP + bicarbonate in the intracellular. Acetyl-CoA:carbon-dioxide ligase (ADP-forming) (EC 6.4.1.2), encoded by PODANS_7_3800 [PODANSg4668].